A KEGG organism pathway
Organism: Legionella pneumophila Corby (Prokaryotes > Bacteria > other Gammaproteobacteria > Legionella)
The steps and any description are KEGG's general ones. This genome's genes are matched to them by orthology.

[Reactions]
* L-Aspartate => 4-Phospho-L-aspartate. ATP + L-Aspartate <=> ADP + 4-Phospho-L-aspartate (R00480, EC 2.7.2.4). Catalysed by bifunctional diaminopimelate decarboxylase / aspartate kinase: LPC_1255.
* Pyruvate + L-Aspartate 4-semialdehyde => (2S,4S)-4-Hydroxy-2,3,4,5-tetrahydrodipicolinate. L-Aspartate 4-semialdehyde + Pyruvate <=> (2S,4S)-4-Hydroxy-2,3,4,5-tetrahydrodipicolinate + H2O (R10147, EC 4.3.3.7). Catalysed by 4-hydroxy-tetrahydrodipicolinate synthase: LPC_1780.
* (2S,4S)-4-Hydroxy-2,3,4,5-tetrahydrodipicolinate => 2,3,4,5-Tetrahydrodipicolinate. 2,3,4,5-Tetrahydrodipicolinate + NAD+ + H2O <=> (2S,4S)-4-Hydroxy-2,3,4,5-tetrahydrodipicolinate + NADH + H+ (R04198, EC 1.17.1.8). Catalysed by 4-hydroxy-tetrahydrodipicolinate reductase: dapB (LPC_0152).
* (2S,4S)-4-Hydroxy-2,3,4,5-tetrahydrodipicolinate => 2,3,4,5-Tetrahydrodipicolinate. 2,3,4,5-Tetrahydrodipicolinate + NADP+ + H2O <=> (2S,4S)-4-Hydroxy-2,3,4,5-tetrahydrodipicolinate + NADPH + H+ (R04199, EC 1.17.1.8). Catalysed by 4-hydroxy-tetrahydrodipicolinate reductase: dapB.

[Other genes on the map]
* asd (LPC_1767): aspartate semialdehyde dehydrogenase [K00133; EC 1.2.1.11]

The pathway described above: Monobactam biosynthesis - Legionella pneumophila Corby
KEGG pathway lpc00261
Class: Metabolism > Biosynthesis of other secondary metabolites
